Organism: Arabidopsis thaliana
Source: MapMan bin assignment (Mercator4 X4, Ensembl Plants 39)

SEIPIN droplet biogenesis factor (3):
AT2G34380 AT1G29760 AT5G16460

Oleosin (17):
AT1G48990 AT3G01570 GRP20 AT5G61610 AT2G25890 GRP14 AT5G07600 GRP19 OLEO3 OLEO2 OLEO1 GRP16 AT3G18570 OLEO4 AT5G07571 GRP17 GRP18

Caleosin (7):
RD20, AT5G29560, AT1G23240, CLO4, AT1G70680, AT1G23250, ATPXG2

Steroleosin (6):
- HSD3 (hydroxysteroid dehydrogenase 3)
- HSD6 (hydroxysteroid dehydrogenase 6)
- HSD1 (hydroxysteroid dehydrogenase 1)
- HSD4 (hydroxysteroid dehydrogenase 4)
- HSD2 (hydroxysteroid dehydrogenase 2)
- HSD7 (hydroxysteroid dehydrogenase 7)

LDAP protein (3):
AT1G67360, AT2G47780, AT3G05500

LDIP protein (1):
- AT5G16550 (voltage-dependent L-type calcium channel subunit)

MapMan bin: Lipid metabolism > lipid bodies-associated activities
Identifier: 5.9
Parent bin: Lipid metabolism
Child terms with annotated genes: Lipid metabolism > lipid bodies-associated activities > SEIPIN lipid droplet biogenesis factor (3); Lipid metabolism > lipid bodies-associated activities > oleosin (17); Lipid metabolism > lipid bodies-associated activities > caleosin (7); Lipid metabolism > lipid bodies-associated activities > steroleosin (6); Lipid metabolism > lipid bodies-associated activities > LDAP protein (3); Lipid metabolism > lipid bodies-associated activities > LDIP protein (1)
